Biotin biosynthesis in Hyphomonas polymorpha PS728

Class: Cofactor biosynthesis. Proteins placed by automatic annotation (unreviewed entries).

Sub-pathway: 7,8-diaminononanoate from 8-amino-7-oxononanoate (SAM route)
Step 1 of 1: adenosylmethionine--8-amino-7-oxononanoate transaminase (EC 2.6.1.62). Genes: bioA (HPO_08029, A0A062VH51)
  (8S)-8-amino-7-oxononanoate + S-adenosyl-L-methionine = S-adenosyl-4-methylsulfanyl-2-oxobutanoate + (7R,8S)-7,8-diammoniononanoate [RHEA:16861]

Sub-pathway: biotin from 7,8-diaminononanoate
Step 1 of 2: dethiobiotin synthase (EC 6.3.3.3). Genes: bioD (HPO_08039, A0A062VL51)
  (7R,8S)-7,8-diammoniononanoate + CO2 + ATP = (4R,5S)-dethiobiotin + ADP + phosphate + 3 H(+) [RHEA:15805]
Step 2 of 2: biotin synthase (EC 2.8.1.6). Genes: bioB (HPO_08743, A0A062VGL1)
  (4R,5S)-dethiobiotin + (sulfur carrier)-SH + 2 reduced [2Fe-2S]-[ferredoxin] + 2 S-adenosyl-L-methionine = (sulfur carrier)-H + biotin + 2 5'-deoxyadenosine + 2 L-methionine + 2 oxidized [2Fe-2S]-[ferredoxin] [RHEA:22060]
